# FoxO signaling pathway - Alligator sinensis (Chinese alligator)
KEGG pathway asn04068
Organism: Alligator sinensis (Chinese alligator) (Eukaryotes > Animals > Reptiles > Crocodylia)
Projected from a reference pathway through KEGG orthologs, so not all of it need apply to this organism.
Class: Environmental Information Processing > Signal transduction

The forkhead box O (FOXO) family of transcription factors regulates the expression of genes in cellular physiological events including apoptosis, cell-cycle control, glucose metabolism, oxidative stress resistance, and longevity. A central regulatory mechanism of FOXO proteins is phosphorylation by the serine-threonine kinase Akt/protein kinase B (Akt/PKB), downstream of phosphatidylinositol 3-kinase (PI3K), in response to insulin or several growth factors. Phosphorylation at three conserved residues results in the export of FOXO proteins from the nucleus to the cytoplasm, thereby decreasing expression of FOXO target genes. In contrast, the stress-activated c-Jun N-terminal kinase (JNK) and the energy sensing AMP-activated protein kinase (AMPK), upon oxidative and nutrient stress stimuli phosphorylate and activate FoxOs. Aside from PKB, JNK and AMPK, FOXOs are regulated by multiple players through several post-translational modifications, including phosphorylation, but also acetylation, methylation and ubiquitylation.

[Interactions and regulation (reference wiring, genes placed by orthology)]
  TGFB1/TGFB2/TGFB3 activates TGFBR1/TGFBR2/102371879 [TGFBR2].
  TGFBR1/TGFBR2/102371879 [TGFBR2] activates SMAD3.
  ADP activates STK11.
  STK11 activates PRKAA2 group (PRKAA2, PRKAA1, PRKAB1, PRKAB2, PRKAG3, PRKAG2, PRKAG1) and FOXO1 group (FOXO1, FOXO3, FOXO4, FOXO6) by phosphorylation.
  PRKAA2 group activates FOXO1 group by phosphorylation.
  AMP activates STK11.
  SMAD4/102373921 [SMAD4] activates SMAD3.
  MAPK9/MAPK8/102374542 [JNK] activates FOXO1 group by phosphorylation.
  STK4 activates FOXO1 group by phosphorylation.
  NLK inhibits FOXO1 group by phosphorylation.
  IGF1 activates IGF1R.
  IGF1R activates IRS1/IRS2/IRS4.
  IRS1/IRS2/IRS4 activates PIK3CB group (PIK3CB, PIK3CA, PIK3CD, PIK3R2, PIK3R1, 102380057 [PIK3R1_2_3]).
  PIK3CB group activates Phosphatidylinositol-3,4,5-trisphosphate.
  Phosphatidylinositol-3,4,5-trisphosphate activates PDPK1.
  PDPK1 activates CHUK/IKBKB, AKT1/AKT2/AKT3 and SGK1/SGK2/102368712 [SGK3] by phosphorylation.
  SGK1/SGK2/102368712 [SGK3] inhibits FOXO1 group by phosphorylation.
  AKT1/AKT2/AKT3 activates CHUK/IKBKB by phosphorylation.
  AKT1/AKT2/AKT3 inhibits FOXO1 group by phosphorylation.
  CHUK/IKBKB inhibits FOXO1 group by phosphorylation.
  CHUK/IKBKB inhibits PTEN.
  PTEN inhibits Phosphatidylinositol-3,4,5-trisphosphate by dephosphorylation.
  INS activates INSR.
  INSR activates IRS1/IRS2/IRS4.
  SETD7 inhibits FOXO1 group by methylation.
  L-Glutamate activates GRM1.
  GRM1 binds HOMER3/HOMER1/HOMER2.
  HOMER3/HOMER1/HOMER2 indirectly activates PIK3CB group.
  IL6 indirectly activates STAT3.
  STAT3 activates FOXO1 group.
  IL10 indirectly activates STAT3.
  CSNK1E activates FOXO1 group by phosphorylation.
  MAPK12 group (MAPK12, MAPK11, MAPK13, MAPK14) activates FOXO1 group by phosphorylation.
  CDK2 inhibits FOXO1 group by phosphorylation.
  PRMT1 activates FOXO1 group by methylation.
  USP7 inhibits FOXO1 group.
  FOXO1 group induces expression of CCNB1/CCNB2/CCNB3, CCND1, CCNG2, CDKN1B/CDKN1A, RBL2, PLK1 group (PLK1, PLK2, PLK3, PLK4), GADD45G/GADD45A/GADD45B, BCL2L11, TNFSF10, BCL6, BNIP3, ATG12, GABARAPL2/GABARAPL1/GABARAP, CAT, SOD2, 102387373 [ATM], PCK1/PCK2, G6PC3 group (G6PC3, G6PC2, 102381465 [G6PC], 102381714 [G6PC]), IL7R, KLF2, S1PR1/S1PR4, RAG1/RAG2 and FBXO25/FBXO32.
  EGF activates EGFR.
  EGFR activates GRB2.
  GRB2 activates SOS1/SOS2.
  SOS1/SOS2 activates HRAS group (HRAS, KRAS, NRAS, 112547860 [KRAS]).
  HRAS group activates BRAF/RAF1.
  BRAF/RAF1 activates MAP2K1/MAP2K2 by phosphorylation.
  MAP2K1/MAP2K2 activates MAPK1/102375250 [ERK] by phosphorylation.
  MAPK1/102375250 [ERK] inhibits FOXO1 group by phosphorylation.

[Genes]
  PIK3CB (102372482): phosphatidylinositol 4,5-bisphosphate 3-kinase catalytic subunit beta isoform isoform X1 [K00922; EC 2.7.1.153]
  PIK3CA (102387818): phosphatidylinositol 4,5-bisphosphate 3-kinase catalytic subunit alpha isoform [K00922; EC 2.7.1.153]
  PIK3CD (102388304): phosphatidylinositol 4,5-bisphosphate 3-kinase catalytic subunit delta isoform isoform X1 [K00922; EC 2.7.1.153]
  G6PC3 (102381208): glucose-6-phosphatase 3 [K01084; EC 3.1.3.9]
  102381465: glucose-6-phosphatase-like [K01084; EC 3.1.3.9]
  102381714: glucose-6-phosphatase [K01084; EC 3.1.3.9]
  G6PC2 (102385680): glucose-6-phosphatase 2 [K01084; EC 3.1.3.9]
  PTEN (106721809): phosphatidylinositol 3,4,5-trisphosphate 3-phosphatase and dual-specificity protein phosphatase PTEN [K01110; EC 3.1.3.16, 3.1.3.48, 3.1.3.67]
  PCK1 (102377413): phosphoenolpyruvate carboxykinase, cytosolic [GTP] [K01596; EC 4.1.1.32]
  PCK2 (102384985): phosphoenolpyruvate carboxykinase [GTP], mitochondrial [K01596; EC 4.1.1.32]
  CDK2 (102376317): cyclin-dependent kinase 2 [K02206; EC 2.7.11.22]
  PIK3R2 (102377899): phosphatidylinositol 3-kinase regulatory subunit beta isoform X1 [K02649]
  102380057: phosphatidylinositol 3-kinase regulatory subunit gamma [K02649]
  PIK3R1 (102382060): phosphatidylinositol 3-kinase regulatory subunit alpha isoform X1 [K02649]
  HRAS (102380807): GTPase HRas [K02833]
  SOS1 (102382733): son of sevenless homolog 1 isoform X1 [K03099]
  SOS2 (102387180): LOW QUALITY PROTEIN: son of sevenless homolog 2 [K03099]
  CAT (102372846): catalase [K03781; EC 1.11.1.6]
  SKP2 (102367894): S-phase kinase-associated protein 2 [K03875]
  S1PR1 (102387729): sphingosine 1-phosphate receptor 1 [K04288]
  S1PR4 (102386810): sphingosine 1-phosphate receptor 4 [K04293]
  EGF (102388605): epidermal growth factor [K04357]
  EGFR (102378285): epidermal growth factor receptor isoform X1 [K04361; EC 2.7.10.1]
  GRB2 (102376596): growth factor receptor-bound protein 2 isoform X1 [K04364]
  BRAF (102380007): serine/threonine-protein kinase B-raf [K04365; EC 2.7.11.1]
  RAF1 (102374398): RAF proto-oncogene serine/threonine-protein kinase isoform X1 [K04366; EC 2.7.11.1]
  MAP2K1 (102373880): dual specificity mitogen-activated protein kinase kinase 1 [K04368; EC 2.7.12.2]
  MAP2K2 (102375508): dual specificity mitogen-activated protein kinase kinase 2 [K04369; EC 2.7.12.2]
  102375250: glycogen synthase kinase-3 alpha-like [K04371; EC 2.7.11.24]
  MAPK1 (102376690): mitogen-activated protein kinase 1 [K04371; EC 2.7.11.24]
  102371879: LOW QUALITY PROTEIN: TGF-beta receptor type-2-like [K04388; EC 2.7.11.30]
  TGFBR2 (102380434): TGF-beta receptor type-2 [K04388; EC 2.7.11.30]
  GADD45G (102372381): growth arrest and DNA damage-inducible protein GADD45 gamma [K04402]
  GADD45A (102374172): growth arrest and DNA damage-inducible protein GADD45 alpha [K04402]
  GADD45B (102374205): growth arrest and DNA damage-inducible protein GADD45 beta [K04402]
  STK4 (102385000): serine/threonine-protein kinase 4 [K04411]
  102374542: mitogen-activated protein kinase 10 isoform X6 [K04440; EC 2.7.11.24]
  MAPK9 (102376040): mitogen-activated protein kinase 9 isoform X2 [K04440; EC 2.7.11.24]
  MAPK8 (102376154): mitogen-activated protein kinase 8 isoform X1 [K04440; EC 2.7.11.24]
  MAPK12 (102374196): mitogen-activated protein kinase 12 isoform X1 [K04441; EC 2.7.11.24]
  MAPK11 (102375835): mitogen-activated protein kinase 11 [K04441; EC 2.7.11.24]
  MAPK13 (102375954): mitogen-activated protein kinase 13 isoform X1 [K04441; EC 2.7.11.24]
  MAPK14 (102376541): mitogen-activated protein kinase 14 isoform X1 [K04441; EC 2.7.11.24]
  AKT1 (102372104): RAC-alpha serine/threonine-protein kinase isoform X1 [K04456; EC 2.7.11.1]
  AKT2 (102388207): RAC-beta serine/threonine-protein kinase [K04456; EC 2.7.11.1]
  AKT3 (102388514): RAC-gamma serine/threonine-protein kinase isoform X2 [K04456; EC 2.7.11.1]
  CHUK (102374729): inhibitor of nuclear factor kappa-B kinase subunit alpha [K04467; EC 2.7.11.10]
  NLK (102376659): LOW QUALITY PROTEIN: serine/threonine-protein kinase NLK [K04468; EC 2.7.11.24]
  CREBBP (102369497): CREB-binding protein [K04498; EC 2.3.1.48]
  EP300 (102371912): histone acetyltransferase p300 isoform X1 [K04498; EC 2.3.1.48]
  102373921: mothers against decapentaplegic homolog 4 [K04501]
  SMAD4 (102375399): mothers against decapentaplegic homolog 4 [K04501]
  CCND1 (102378816): G1/S-specific cyclin-D1 [K04503]
  INS (102378642): insulin [K04526]
  INSR (102378715): insulin receptor isoform X1 [K04527; EC 2.7.10.1]
  SOD2 (102380086): superoxide dismutase [Mn], mitochondrial [K04564; EC 1.15.1.1]
  GRM1 (102378290): metabotropic glutamate receptor 1 [K04603]
  TGFBR1 (102370778): TGF-beta receptor type-1 [K04674; EC 2.7.11.30]
  STAT3 (102381312): signal transducer and activator of transcription 3 isoform X1 [K04692]
  TNFSF10 (102371031): tumor necrosis factor ligand superfamily member 10 isoform X1 [K04721]
  102387373: serine-protein kinase ATM isoform X1 [K04728; EC 2.7.11.1]
  IL7R (102368640): interleukin 7 receptor [K05072]
  IGF1R (102387852): insulin-like growth factor 1 receptor isoform X1 [K05087; EC 2.7.10.1]
  IL6 (102377828): interleukin-6 [K05405]
  IL10 (102383212): interleukin 10 [K05443]
  IGF1 (102372626): insulin-like growth factor I [K05459]
  CCNB1 (102381467): G2/mitotic-specific cyclin-B1 isoform X2 [K05868]
  PDPK1 (102383992): 3-phosphoinositide-dependent protein kinase 1 isoform X1 [K06276; EC 2.7.11.1]
  CDKN1B (102368723): cyclin-dependent kinase inhibitor 1B [K06625]
  CDKN1A (102379358): cyclin-dependent kinase inhibitor 1 [K06625]
  PLK1 (102370156): serine/threonine-protein kinase PLK1 [K06631; EC 2.7.11.21]
  MDM2 (102385768): E3 ubiquitin-protein ligase Mdm2 isoform X1 [K06643; EC 2.3.2.27]
  IRS2 (102374791): insulin receptor substrate 2 [K07187]
  IRS4 (102382907): insulin receptor substrate 2 [K07187]
  SLC2A4 (102370597): solute carrier family 2, facilitated glucose transporter member 4 [K07191]
  PRKAA2 (102374152): 5'-AMP-activated protein kinase catalytic subunit alpha-2 [K07198; EC 2.7.11.31]
  PRKAA1 (102375567): 5'-AMP-activated protein kinase catalytic subunit alpha-1 isoform X1 [K07198; EC 2.7.11.31]
  PRKAB1 (102382402): 5'-AMP-activated protein kinase, regulatory beta subunit [K07199]
  PRKAB2 (102383969): 5'-AMP-activated protein kinase, regulatory beta subunit [K07199]
  PRKAG3 (102377007): 5'-AMP-activated protein kinase, regulatory gamma subunit [K07200]
  PRKAG2 (102381631): 5'-AMP-activated protein kinase, regulatory gamma subunit [K07200]
  PRKAG1 (102383827): 5'-AMP-activated protein kinase, regulatory gamma subunit [K07200]
  FOXO1 (102388853): forkhead box protein O1 [K07201]
  IKBKB (102377560): inhibitor of nuclear factor kappa-B kinase subunit beta [K07209; EC 2.7.11.10]
  STK11 (102379013): serine/threonine-protein kinase STK11 isoform X1 [K07298; EC 2.7.11.1]
  KRAS (102373235): GTPase KRas [K07827]
  112547860: GTPase HRas-like [K07827]
  NRAS (102382019): GTPase NRas [K07828]
  ATG12 (102375610): ubiquitin-like protein ATG12 [K08336]
  GABARAPL2 (102367983): gamma-aminobutyric acid receptor-associated protein-like 2 [K08341]
  GABARAPL1 (102382529): gamma-aminobutyric acid receptor-associated protein-like 1 [K08341]
  GABARAP (102385155): gamma-aminobutyric acid receptor-associated protein [K08341]
  PLK2 (102380732): serine/threonine-protein kinase PLK2 [K08861; EC 2.7.11.21]
  PLK3 (102375098): serine/threonine-protein kinase PLK3 [K08862; EC 2.7.11.21]
  PLK4 (102387484): serine/threonine-protein kinase PLK4 [K08863; EC 2.7.11.21]
  CSNK1E (102375559): casein kinase I isoform X1 [K08960; EC 2.7.11.1]
  FOXG1 (102382896): forkhead box protein G1 [K09385]
  FOXO3 (102373584): forkhead box protein O3 [K09408]
  CCNG2 (102368440): cyclin G2 [K10146]
  FBXO25 (102372474): F-box only protein 25 isoform X1 [K10305]
  FBXO32 (102383630): F-box only protein 32 [K10305]
  RAG1 (102382683): LOW QUALITY PROTEIN: V(D)J recombination-activating protein 1 [K10628; EC 2.3.2.27]
  RAG2 (102367820): recombination-activating protein 2 [K10988]
  SIRT1 (102369643): NAD-dependent protein deacetylase sirtuin-1 isoform X1 [K11411; EC 2.3.1.286]
  SETD7 (102374512): histone-lysine N-methyltransferase SETD7 [K11431; EC 2.1.1.364]
  PRMT1 (102368991): protein arginine N-methyltransferase 1 isoform X1 [K11434; EC 2.1.1.319]
  USP7 (102381850): ubiquitin carboxyl-terminal hydrolase 7 isoform X2 [K11838; EC 3.4.19.12]
  FOXO4 (102380411): forkhead box protein O4 isoform X2 [K12358]
  SGK1 (102371183): serine/threonine-protein kinase Sgk1 [K13302; EC 2.7.11.1]
  SGK2 (102383702): serine/threonine-protein kinase Sgk2 isoform X2 [K13303; EC 2.7.11.1]
  102368712: serine/threonine-protein kinase Sgk3 isoform X1 [K13304; EC 2.7.11.1]
  TGFB1 (102369002): transforming growth factor beta-1 [K13375]
  TGFB2 (102382227): transforming growth factor beta-2 [K13376]
  TGFB3 (102384560): transforming growth factor beta-3 [K13377]
  HOMER3 (102375148): homer [K15010]
  HOMER1 (102378768): homer [K15010]
  HOMER2 (102386688): homer [K15010]
  BNIP3 (102379746): BCL2/adenovirus E1B 19 kDa protein-interacting protein 3 [K15464]
  BCL6 (102378128): B-cell lymphoma 6 protein isoform X1 [K15618]
  IRS1 (102372136): insulin receptor substrate 1 [K16172]
  RBL2 (102372889): retinoblastoma-like protein 2 isoform X1 [K16332]
  BCL2L11 (102381984): Bcl-2-like protein 11 [K16341]
  KLF2 (102380575): Krueppel-like factor 2 [K17845]
  FOXO6 (102377293): forkhead box protein O6 [K17847]
  CCNB2 (102376865): G2/mitotic-specific cyclin-B2 [K21770]
  CCNB3 (102373322): LOW QUALITY PROTEIN: G2/mitotic-specific cyclin-B3 [K21771]
  SMAD3 (102379863): mothers against decapentaplegic homolog 3 isoform X1 [K23605]
